Lacto-N-neotetraose biosynthesis in Candidimonas nitroreducens

Class: Glycan metabolism. Proteins placed by automatic annotation (unreviewed entries).

Other members. Genes: CEY11_22450 (A0A225LZF2)
